Organism: Aphanothece hegewaldii CCALA 016. Proteins placed by automatic annotation (unreviewed entries).

Other members. Genes: efp (C7H19_13075, A0A2T1LWS2)

Pathway: polypeptide chain elongation (protein biosynthesis) in Aphanothece hegewaldii CCALA 016.
